AGORA2 Bacillus massiliosenegalensis JC6: Vitamin B2 metabolism
Organism: Bacillus massiliosenegalensis JC6
12 reactions and 15 genes.

1. 3,4-Dihydroxy-2-butanone-4-phosphate synthase (DB4PS), EC 4.1.99.12
   D-ribulose 5-phosphate(2-) → 3,4-dihydroxy-2-butanone 4-phosphate + Formate + H+  (cytosol)
   Genes: BMSHG_RS05720 and BMSHG_RS05720

2. riboflavin synthase (RBFSa), EC 2.5.1.9
   4-(1-D-Ribitylamino)-5-aminouracil + 3,4-dihydroxy-2-butanone 4-phosphate → 6,7-Dimethyl-8-(1-D-ribityl)lumazine + 2 H2O + phosphate  (cytosol)
   Genes: BMSHG_RS05725

3. riboflavin synthase (RBFSb), EC 2.5.1.9
   2 6,7-Dimethyl-8-(1-D-ribityl)lumazine → 4-(1-D-Ribitylamino)-5-aminouracil + Riboflavin  (cytosol)
   Genes: BMSHG_RS05715

4. Riboflavin Kinase (RBFK), EC 2.7.1.26
   ATP + Riboflavin → ADP + FMN + H+  (cytosol)
   Genes: (BMSHG_RS01930 or BMSHG_RS25660) and (BMSHG_RS25660 or BMSHG_RS01930)

5. FMN Adenylyltransferase (FMNAT), EC 2.7.7.2
   ATP + FMN + H+ → FAD + Diphosphate  (cytosol)
   Genes: (BMSHG_RS01930 or BMSHG_RS25660) and (BMSHG_RS25660 or BMSHG_RS01930)

6. FMN reductase (FMNRx), EC 1.5.1.29
   FMN + H+ + NADH → Reduced FMN + NAD+  (cytosol)
   Genes: BMSHG_RS20025 or BMSHG_RS15525

7. Ferroxidase (FERO), EC 1.16.3.1
   4 Fe2+ + 4 H+ + O2 → 4 Fe3+ + 2 H2O  (cytosol)
   Genes: BMSHG_RS13200 or BMSHG_RS21045

8. GTP cyclohydrolase II (GTPCII), EC 3.5.4.25
   GTP + 3 H2O → 2,5-Diamino-6-hydroxy-4-(5-phosphoribosylamino)-pyrimidine + Formate + 2 H+ + Diphosphate  (cytosol)
   Genes: BMSHG_RS05720

9. diaminohydroxyphosphoribosylaminopyrimidine deaminase (DHPPDA), EC 3.5.4.26
   2,5-Diamino-6-hydroxy-4-(5-phosphoribosylamino)-pyrimidine + H2O + H+ → 5-Amino-6-(5-phosphoribosylamino)uracil + Ammonium  (cytosol)
   Genes: BMSHG_RS05710 and BMSHG_RS05710

10. 5-amino-6-(5-phosphoribosylamino)uracil reductase (APRAUR), EC 1.1.1.193
   5-Amino-6-(5-phosphoribosylamino)uracil + H+ + NADPH → 5-Amino-6-(5-phosphoribitylamino)uracil + NADP+  (cytosol)
   Genes: BMSHG_RS05710

11. GTP diphosphokinase (GTPDPK), EC 2.7.6.5
   ATP + GTP → AMP + Guanosine 3-diphosphate 5-triphosphate + H+  (cytosol)
   Genes: BMSHG_RS11720 or (BMSHG_RS16690 or BMSHG_RS04355)

12. 5-Nucleotidase (dTMP) (NTD5_a), EC 3.1.3.35, 3.1.3.5, 3.1.3.89
   H2O + NMN → phosphate + N-Ribosylnicotinamide  (cytosol)
   Genes: BMSHG_RS27025 or BMSHG_RS16420

Genes: BMSHG_RS05710, BMSHG_RS05720, BMSHG_RS13200, BMSHG_RS21045, BMSHG_RS01930, BMSHG_RS25660, BMSHG_RS20025, BMSHG_RS15525, BMSHG_RS11720, BMSHG_RS16690, BMSHG_RS04355, BMSHG_RS27025, BMSHG_RS16420, BMSHG_RS05725, BMSHG_RS05715